Organism: Oryza sativa Japonica Group
Source: MapMan bin assignment (MapMan store resource 541)

Genes assigned to this bin (3):
- LOC4330061 (ADP-ribosylation factor GTPase-activating protein AGD2)
- LOC4346168 (ADP-ribosylation factor GTPase-activating protein AGD3)
- LOC4347541 (ADP-ribosylation factor GTPase-activating protein AGD3)

MapMan bin: Vesicle trafficking > retrograde trafficking > Coat protein I (COPI) coatomer machinery > coat protein recruiting > ARF-GTPase activation > class I ARF-GAP protein
Identifier: 22.2.1.2.3.1
Parent bin: Vesicle trafficking > retrograde trafficking > Coat protein I (COPI) coatomer machinery > coat protein recruiting > ARF-GTPase activation
